Organism: Solanum lycopersicum
Source: MapMan bin assignment (PLAZA 5.0)

Genes assigned to this bin (1):
- LOC101252502 (probable sodium/metabolite cotransporter BASS4, chloroplastic)

MapMan bin: Solute transport > carrier-mediated transport > BART superfamily > BASS family > small solute transporter (BASS)
Identifier: 24.2.5.1.2
Parent bin: Solute transport > carrier-mediated transport > BART superfamily > BASS family
